Organism: Pistricoccus aurantiacus. Proteins placed by automatic annotation (unreviewed entries).

Sub-pathway: glutathione from L-cysteine and L-glutamate
Step 1 of 2: glutamate--cysteine ligase (EC 6.3.2.2). Genes: gshA (FGL86_09005, A0A5B8ST63)
  L-cysteine + L-glutamate + ATP = gamma-L-glutamyl-L-cysteine + ADP + phosphate + H(+) [RHEA:13285]
Step 2 of 2: glutathione synthase (EC 6.3.2.3). Genes: gshB (FGL86_04455, A0A5B8SUE5)
  gamma-L-glutamyl-L-cysteine + glycine + ATP = glutathione + ADP + phosphate + H(+) [RHEA:13557]

Pathway: glutathione biosynthesis (sulfur metabolism) in Pistricoccus aurantiacus.
